# SUSD2
Organism: Equus caballus

Ligands in cell-cell communication lists:
GPR15LG: listed by ConnectomeDB2025; inferred from the human pair; PMID 25351403